A KEGG organism pathway
Organism: Chionomys nivalis (European snow vole) (Eukaryotes > Animals > Mammals > Rodents)
The steps and any description are KEGG's general ones. This genome's genes are matched to them by orthology.
Only part of this genome's gene assignments is listed here.

Interactions and regulation (reference wiring, genes placed by orthology):
Egfr activates Grb2.
Sos2/Sos1 binds Grb2.
Kras binds Grb2.
Kras activates Braf.
Braf phosphorylates Map2k1.
Map2k1 phosphorylates Mapk1/Mapk3.
Mapk1/Mapk3 phosphorylates Ets1.
Mapk1/Mapk3 inhibits Etv6/130867472 [ETV6_7].

Genes:
Piwil1 (130871728): aubergine [K02156]
Piwil4 (130873175): aubergine [K02156]
Piwil2 (130885175): aubergine [K02156]
Notch1 (130864490): Notch 1 [K02599]
Cpeb1 (130865084): cytoplasmic polyadenylation element-binding protein [K02602]
Cpeb2 (130875488): cytoplasmic polyadenylation element-binding protein [K02602]
Cpeb4 (130876891): cytoplasmic polyadenylation element-binding protein [K02602]
Cpeb3 (130879319): cytoplasmic polyadenylation element-binding protein [K02602]
Ets1 (130873416): C-ets-1 [K02678]
Sos2 (130882494): son of sevenless [K03099]
Sos1 (130889027): son of sevenless [K03099]
130867472: ETS translocation variant 6/7 [K03211]
Etv6 (130884943): ETS translocation variant 6/7 [K03211]
Egfr (130875410): epidermal growth factor receptor [K04361; EC 2.7.10.1]
Grb2 (130878630): growth factor receptor-bound protein 2 [K04364]
Braf (130870539): B-Raf proto-oncogene serine/threonine-protein kinase [K04365; EC 2.7.11.1]
Map2k1 (130872680): mitogen-activated protein kinase kinase 1 [K04368; EC 2.7.12.2]
Mapk1 (130870805): mitogen-activated protein kinase 1/3 [K04371; EC 2.7.11.24]
Mapk3 (130879475): mitogen-activated protein kinase 1/3 [K04371; EC 2.7.11.24]
Kras (130872316): GTPase KRas [K07827]
Notch2 (130889390): Notch 2 [K20994]
Notch3 (130874220): Notch 3 [K20995]
Notch4 (130862204): Notch 4 [K20996]

The pathway described above: Dorso-ventral axis formation - Chionomys nivalis (European snow vole)
KEGG pathway cnl04320
Class: Organismal Systems > Development and regeneration
